Pathway: Vitamin B6 metabolism - Vibrio mediterranei
KEGG pathway vsh00750
Organism: Vibrio mediterranei (Prokaryotes > Bacteria > other Gammaproteobacteria > Vibrio)
Projected from a reference pathway through KEGG orthologs, so not all of it need apply to this organism.
Class: Metabolism > Metabolism of cofactors and vitamins

## Pyridoxal phosphate biosynthesis, erythrose-4P => pyridoxal-P (module M00124, complete in this genome)
Step 1: D-Erythrose 4-phosphate <=> 4-Phospho-D-erythronate. D-Erythrose 4-phosphate + NAD+ + H2O <=> 4-Phospho-D-erythronate + NADH + H+ (R01825, EC 1.2.1.72). Catalysed by D-erythrose 4-phosphate dehydrogenase: BSZ05_08525.
Step 2: 4-Phospho-D-erythronate <=> 2-Oxo-3-hydroxy-4-phosphobutanoate. 4-Phospho-D-erythronate + NAD+ <=> 2-Oxo-3-hydroxy-4-phosphobutanoate + NADH + H+ (R04210, EC 1.1.1.290). Catalysed by erythronate-4-phosphate dehydrogenase: BSZ05_11485.
Step 3: 2-Oxo-3-hydroxy-4-phosphobutanoate <=> O-Phospho-4-hydroxy-L-threonine. O-Phospho-4-hydroxy-L-threonine + 2-Oxoglutarate <=> 2-Oxo-3-hydroxy-4-phosphobutanoate + L-Glutamate (R05085, EC 2.6.1.52). Catalysed by phosphoserine aminotransferase: BSZ05_13695, BSZ05_15915.
Step 4: O-Phospho-4-hydroxy-L-threonine => 2-Amino-3-oxo-4-phosphonooxybutyrate. O-Phospho-4-hydroxy-L-threonine + NAD+ <=> 2-Amino-3-oxo-4-phosphonooxybutyrate + NADH + H+ (R05681, EC 1.1.1.262). Catalysed by 4-hydroxythreonine-4-phosphate dehydrogenase: BSZ05_09165, BSZ05_16680.
Step 5: 2-Amino-3-oxo-4-phosphonooxybutyrate => 3-Amino-2-oxopropyl phosphate. 2-Amino-3-oxo-4-phosphonooxybutyrate <=> 3-Amino-2-oxopropyl phosphate + CO2 (R07406, EC 1.1.1.262). Catalysed by 4-hydroxythreonine-4-phosphate dehydrogenase: BSZ05_09165, BSZ05_16680.
Step 6: 3-Amino-2-oxopropyl phosphate => Pyridoxine phosphate. 3-Amino-2-oxopropyl phosphate + 1-Deoxy-D-xylulose 5-phosphate <=> Pyridoxine phosphate + Orthophosphate + 2 H2O (R05838, EC 2.6.99.2). Catalysed by pyridoxine 5-phosphate synthase: BSZ05_08675.
Step 7: Pyridoxine phosphate => Pyridoxal phosphate. Pyridoxine phosphate + Oxygen <=> Hydrogen peroxide + Pyridoxal phosphate (R00278, EC 1.4.3.5). Catalysed by pyridoxamine 5'-phosphate oxidase: BSZ05_17665.

## Further reactions
* O-Phospho-4-hydroxy-L-threonine => 4-Hydroxy-L-threonine. O-Phospho-4-hydroxy-L-threonine + H2O <=> 4-Hydroxy-L-threonine + Orthophosphate (R05086, EC 4.2.3.1). Catalysed by threonine synthase: BSZ05_03485.
* Pyridoxal => Pyridoxal phosphate. ATP + Pyridoxal <=> ADP + Pyridoxal phosphate (R00174, EC 2.7.1.35). Catalysed by pyridoxine kinase: BSZ05_25620.
* Pyridoxal phosphate => Pyridoxal. Pyridoxal phosphate + H2O <=> Pyridoxal + Orthophosphate (R00173, EC 3.1.3.74). Catalysed by pyridoxal phosphatase: BSZ05_17835; sugar-phosphatase / pyridoxal phosphatase: BSZ05_05735.
* Pyridoxine <=> Pyridoxal. Pyridoxine + Oxygen <=> Pyridoxal + Hydrogen peroxide (R01711, EC 1.4.3.5). Catalysed by pyridoxamine 5'-phosphate oxidase: BSZ05_17665.
* Pyridoxine => Pyridoxine phosphate. ATP + Pyridoxine <=> ADP + Pyridoxine phosphate (R01909, EC 2.7.1.35). Catalysed by pyridoxine kinase: BSZ05_25620.
* Pyridoxine phosphate => Pyridoxine. Pyridoxine + Orthophosphate <=> Pyridoxine phosphate + H2O (R01911, EC 3.1.3.74). Catalysed by sugar-phosphatase / pyridoxal phosphatase: BSZ05_05735.
* Pyridoxamine phosphate => Pyridoxal phosphate. Pyridoxamine phosphate + H2O + Oxygen <=> Pyridoxal phosphate + Ammonia + Hydrogen peroxide (R00277, EC 1.4.3.5). Catalysed by pyridoxamine 5'-phosphate oxidase: BSZ05_17665.
* Pyridoxamine <=> Pyridoxal. Pyridoxamine + H2O + Oxygen <=> Pyridoxal + Ammonia + Hydrogen peroxide (R01710, EC 1.4.3.5). Catalysed by pyridoxamine 5'-phosphate oxidase: BSZ05_17665.
* Pyridoxamine => Pyridoxamine phosphate. ATP + Pyridoxamine <=> ADP + Pyridoxamine phosphate (R02493, EC 2.7.1.35). Catalysed by pyridoxine kinase: BSZ05_25620.

## Compounds on the reference map, across all species
Pyridoxal phosphate; L-Glutamine; D-Ribose 5-phosphate; D-Glyceraldehyde 3-phosphate; Succinate semialdehyde; Pyridoxal; Glycolaldehyde; D-Erythrose 4-phosphate; Pyridoxine; Pyridoxamine; Pyridoxine phosphate; Pyridoxamine phosphate; 4-Pyridoxate; 4-Pyridoxolactone; 2-(Acetamidomethylene)succinate; 3-Hydroxy-2-methylpyridine-5-carboxylate; 4-Phospho-D-erythronate; 2-(Hydroxymethyl)-4-oxobutanoate; 3-Hydroxy-2-methylpyridine-4,5-dicarboxylate; 2-(Hydroxymethyl)-3-(acetamidomethylene)succinate; 3-Hydroxy-4-hydroxymethyl-2-methylpyridine-5-carboxylate; 2-Methyl-3-hydroxy-5-formylpyridine-4-carboxylate; Isopyridoxal; 5-Pyridoxolactone; 2-Oxo-3-hydroxy-4-phosphobutanoate; O-Phospho-4-hydroxy-L-threonine; 4-Hydroxy-L-threonine; 2-Amino-3-oxo-4-phosphonooxybutyrate; 3-Amino-2-oxopropyl phosphate

## Modules complete in this genome
* Pyridoxal phosphate biosynthesis, erythrose-4P => pyridoxal-P (M00124)

## Related pathways
* Glycolysis / Gluconeogenesis; Pentose phosphate pathway; Glyoxylate and dicarboxylate metabolism; Butanoate metabolism; Thiamine metabolism
